Organism: Carpinus fangiana
Source: MapMan bin assignment (PLAZA 5.0)

Genes assigned to this bin (1):
- Cfa020756

MapMan bin: Protein biosynthesis > ribosome biogenesis > small ribosomal subunit (SSU) > SSU processome > pre-40S ribosomal subunit nuclear assembly > UtpB module > assembly factor (UTP21)
Identifier: 17.1.3.2.1.3.2
Parent bin: Protein biosynthesis > ribosome biogenesis > small ribosomal subunit (SSU) > SSU processome > pre-40S ribosomal subunit nuclear assembly > UtpB module
